One subsystem of AGORA2 Desmospora sp 8437, a genome-scale metabolic model of Desmospora sp 8437, version 2.01: 4 reactions and 4 genes.

- Adenine + 5-Phospho-alpha-D-ribose 1-diphosphate => AMP + Diphosphate in the cytosol. Adenine Phosphoribosyltransferase (EC 2.4.2.7, 2.4.2.8), encoded by HMPREF9374_RS00920. Rhea 16612; KEGG R00190; MetaNetX MNXR95482.
- Guanine + 5-Phospho-alpha-D-ribose 1-diphosphate => GMP + Diphosphate in the cytosol. Guanine Phosphoribosyltransferase (EC 2.4.2.22, 2.4.2.7, 2.4.2.8), encoded by HMPREF9374_RS11885. Rhea 25427; KEGG R01229; MetaNetX MNXR100409.
- Hypoxanthine + 5-Phospho-alpha-D-ribose 1-diphosphate => IMP + Diphosphate in the cytosol. Hypoxanthine Phosphoribosyltransferase (Hypoxanthine) (EC 2.4.2.8), encoded by HMPREF9374_RS11885. Rhea 17976; KEGG R01132; MetaNetX MNXR100752.
- 5-Phospho-alpha-D-ribose 1-diphosphate + uracil => Diphosphate + UMP in the cytosol. uracil phosphoribosyltransferase (EC 2.4.2.9), encoded by HMPREF9374_RS04335 and (HMPREF9374_RS10480 or HMPREF9374_RS04335). KEGG R00966; MetaNetX MNXR105142.

Genes: HMPREF9374_RS00920, HMPREF9374_RS11885, HMPREF9374_RS04335, HMPREF9374_RS10480

Subsystem: Nucleotide salvage pathway